Tetrahydrofolate interconversion in Enterococcus cecorum DSM 20682 = ATCC 43198

Class: One-carbon metabolism. Proteins placed by automatic annotation (unreviewed entries).

Member: glycine hydroxymethyltransferase (EC 2.1.2.1). Genes: glyA (OMO_01364, S1RR17)
  (6R)-5,10-methylene-5,6,7,8-tetrahydrofolate + glycine + H2O = (6S)-5,6,7,8-tetrahydrofolate + L-serine [RHEA:15481]
Member: methylenetetrahydrofolate reductase (NADH) (EC 1.5.1.54); methylenetetrahydrofolate reductase [NAD(P)H] (EC 1.5.1.20). Genes: OMO_02272 (S1QUK9)
  (6S)-5-methyl-5,6,7,8-tetrahydrofolate + NAD(+) = (6R)-5,10-methylene-5,6,7,8-tetrahydrofolate + NADH + H(+) [RHEA:19821]
Member: formate--tetrahydrofolate ligase (EC 6.3.4.3). Genes: fhs (OMO_00588, S1RNV5)
  (6S)-5,6,7,8-tetrahydrofolate + formate + ATP = (6R)-10-formyltetrahydrofolate + ADP + phosphate [RHEA:20221]
Member: methenyltetrahydrofolate cyclohydrolase (EC 3.5.4.9); methylenetetrahydrofolate dehydrogenase (NADP(+)) (EC 1.5.1.5). Genes: folD (OMO_01054, S1R8W5)
  (6R)-5,10-methenyltetrahydrofolate + H2O = (6R)-10-formyltetrahydrofolate + H(+) [RHEA:23700]
  (6R)-5,10-methylene-5,6,7,8-tetrahydrofolate + NADP(+) = (6R)-5,10-methenyltetrahydrofolate + NADPH [RHEA:22812]
